Organism: Cyanobium gracile PCC 6307, genome GCF_000316515.1 (Cyanobacteriota); 1 of 46 orthologous groups of one pathway present.

- Csa3, CRISPR-associated protein Csa3, CARF domain (COG3415): CYAGR_RS14400 (WP_015110574.1, 312 aa), CYAGR_RS18940 (WP_083891319.1, 166 aa)
Not found in this genome: Cas3 (COG1203), Csm5 (COG1332), Cmr4 (COG1336), Csm3 (COG1337), Cas2 (COG1343), Cas10 (COG1353), Cmr1 (COG1367), Csm2 (COG1421), Cas4 (COG1468), Csx1 (COG1517), Cas1 (COG1518), Csm4 (COG1567), Cas6 (COG1583), Cmr6 (COG1604), Cas5 (COG1688), Cmr3 (COG1769), Cas7 (COG1857), Cas3 (COG2254), Cmr5 (COG3337), Cas9 (COG3513), Cas7 (COG3649), Csm6 (COG4006), Cas4 (COG4343), Cas6a (COG5551), Cas10d (COG5930), Cas12a (COG5931), Cas3f (COG5932), Cas5f (COG5933), Cas6e (COG5934), Cas6f (COG5935), Cas7f (COG5936), Cas8a4 (COG5937), Cas8b1 (COG5938), Cas8b2 (COG5939), Cas8b3 (COG5940), Cas8c (COG5941), Cas8e (COG5942), Cas8f (COG5943), Cas8g1 (COG5944), Csb1gr7 (COG5945), Csb5gr5 (COG5946), Csc1gr5 (COG5947), Csc2gr7 (COG5948), Cse2gr11 (COG5949), Csx10gr5 (COG5950)

Pathway or system: CRISPR-Cas system.
